Organism: Parapedobacter koreensis. Proteins placed by automatic annotation (unreviewed entries).

Sub-pathway: D-xylulose 5-phosphate from L-arabinose (bacterial route)
Step 2 of 3: ribulokinase (EC 2.7.1.16). Genes: araB (SAMN05421740_104320, A0A1H7PD61)
  L-ribulose + ATP = L-ribulose 5-phosphate + ADP + H(+) [RHEA:22072]
  D-ribulose + ATP = D-ribulose 5-phosphate + ADP + H(+) [RHEA:17601]

Pathway: L-arabinose degradation via L-ribulose (carbohydrate degradation) in Parapedobacter koreensis.
